Protein biosynthesis > ribosome biogenesis > small ribosomal subunit (SSU) > SSU processome > pre-40S ribosomal subunit nuclear assembly > UtpB module > assembly factor (TOZ)
Durio zibethinus, MapMan bin assignment (PLAZA 5.0)

Identifier: 17.1.3.2.1.3.4
Parent bin: Protein biosynthesis > ribosome biogenesis > small ribosomal subunit (SSU) > SSU processome > pre-40S ribosomal subunit nuclear assembly > UtpB module

Genes assigned to this bin (1):
- Duzib177G1164
